Organism: Stieleria neptunia. Proteins placed by automatic annotation (unreviewed entries).

Sub-pathway: adenosylcobalamin from cob(II)yrinate a,c-diamide
Step 2 of 7: corrinoid adenosyltransferase (EC 2.5.1.17). Genes: yvqK (Enr13x_69280, A0A518I1M6)
  2 cob(II)yrinate a,c diamide + reduced [electron-transfer flavoprotein] + 2 ATP = 2 adenosylcob(III)yrinate a,c-diamide + 2 triphosphate + oxidized [electron-transfer flavoprotein] + 3 H(+) [RHEA:11528]
  2 cob(II)alamin + reduced [electron-transfer flavoprotein] + 2 ATP = 2 adenosylcob(III)alamin + 2 triphosphate + oxidized [electron-transfer flavoprotein] + 3 H(+) [RHEA:28671]

Pathway: adenosylcobalamin biosynthesis (cofactor biosynthesis) in Stieleria neptunia.
